A KEGG organism pathway
Organism: Coxiella mudrowiae (Prokaryotes > Bacteria > other Gammaproteobacteria > Coxiella)
Genes are placed on KEGG's reference pathway by orthology. The organism may not use every step.

Reaction sequence 1:
1. L-Glutamate => gamma-L-Glutamyl-L-cysteine. ATP + L-Glutamate + L-Cysteine <=> ADP + Orthophosphate + gamma-L-Glutamyl-L-cysteine (R00894, EC 6.3.2.2). Catalysed by glutamate---cysteine ligase: gshA (CleRT_00920).
2. gamma-L-Glutamyl-L-cysteine => Glutathione. ATP + gamma-L-Glutamyl-L-cysteine + Glycine <=> ADP + Orthophosphate + Glutathione (R00497, EC 6.3.2.3). Catalysed by glutathione synthase: gshB (CleRT_00910).

Further reactions:
Cys-Gly => Glycine + L-Cysteine. Cys-Gly + H2O <=> L-Cysteine + Glycine (R00899, EC 3.4.11.2). Catalysed by aminopeptidase N: pepN (CleRT_12710).
R-S-Cysteinylglycine => S-Substituted L-cysteine + Glycine. R-S-Cysteinylglycine + H2O <=> S-Substituted L-cysteine + Glycine (R04951, EC 3.4.11.2). Catalysed by aminopeptidase N: pepN.
NADP+ => NADPH. Isocitrate + NADP+ <=> 2-Oxoglutarate + CO2 + NADPH + H+ (R00267, EC 1.1.1.42). Catalysed by isocitrate dehydrogenase: icd (CleRT_08270).
L-Ornithine => Putrescine. L-Ornithine <=> Putrescine + CO2 (R00670, EC 4.1.1.17). Catalysed by ornithine decarboxylase: CleRT_04820, CleRT_06260.

Name of this pathway: Glutathione metabolism - Coxiella mudrowiae
KEGG pathway cey00480
Class: Metabolism > Metabolism of other amino acids

Modules complete in this genome:
Glutathione biosynthesis, glutamate => glutathione (M00118)
